Organism: Daucus carota
Source: PlantRegMap
Method: promoter scan with the factor's binding motif, no further support

Genes with the motif in their promoter (247):
DCAR_022172 DCAR_012815 DCAR_017439 DCAR_031379 DCAR_030467 DCAR_011934 DCAR_024540 DCAR_012621 DCAR_015362 DCAR_024909 DCAR_007485 DCAR_027605 DCAR_022710 DCAR_021598 DCAR_021271 DCAR_030303 DCAR_007782 DCAR_018706 DCAR_007293 DCAR_019460 DCAR_031080 DCAR_001471 DCAR_007175 DCAR_005075 DCAR_020354
DCAR_004149 DCAR_020082 DCAR_027314 DCAR_004215 DCAR_021622 DCAR_018832 DCAR_023079 DCAR_015659 DCAR_011345 DCAR_010345 DCAR_026481 DCAR_023613 DCAR_000337 DCAR_019308 DCAR_017135 DCAR_030475 DCAR_018669 DCAR_029052 DCAR_003572 DCAR_025714 DCAR_005259 DCAR_028675 DCAR_021207 DCAR_006937 DCAR_029938
DCAR_009068 DCAR_008460 DCAR_030239 DCAR_027778 DCAR_024415 DCAR_018835 DCAR_018311 DCAR_006381 DCAR_000977 DCAR_029471 DCAR_029758 DCAR_006206 DCAR_028751 DCAR_025717 DCAR_004265 DCAR_017802 DCAR_032150 DCAR_013446 DCAR_015780 DCAR_030243 DCAR_017880 DCAR_012751 DCAR_017977 DCAR_013007 DCAR_002119
DCAR_026853 DCAR_004029 DCAR_013414 DCAR_009618 DCAR_024037 DCAR_014971 DCAR_022483 DCAR_022369 DCAR_023953 DCAR_002984 DCAR_029285 DCAR_003333 DCAR_000510 DCAR_012632 DCAR_030954 DCAR_002329 DCAR_009837 DCAR_003392 DCAR_027110 DCAR_026122 DCAR_018760 DCAR_018189 DCAR_014119 DCAR_027131 DCAR_022943
DCAR_005953 DCAR_017779 DCAR_009654 DCAR_009214 DCAR_018949 DCAR_007383 DCAR_029625 DCAR_006183 DCAR_019994 DCAR_015708 DCAR_017814 DCAR_028696 DCAR_016217 DCAR_008173 DCAR_008966 DCAR_032354 DCAR_030218 DCAR_001441 DCAR_002007 DCAR_028344 DCAR_031508 DCAR_004183 DCAR_024880 DCAR_016894 DCAR_023631
DCAR_009212 DCAR_011859 DCAR_017940 DCAR_007741 DCAR_021154 DCAR_024697 DCAR_013413 DCAR_015213 DCAR_020185 DCAR_009412 DCAR_016299 DCAR_030882 DCAR_023630 DCAR_010137 DCAR_023550 DCAR_016701 DCAR_010154 DCAR_012934 DCAR_003086 DCAR_023080 DCAR_011816 DCAR_023557 DCAR_031143 DCAR_016070 DCAR_029131
DCAR_005989 DCAR_030548 DCAR_019558 DCAR_028466 DCAR_024322 DCAR_022561 DCAR_011866 DCAR_006830 DCAR_008451 DCAR_019675 DCAR_011230 DCAR_020201 DCAR_005549 DCAR_032491 DCAR_008251 DCAR_030356 DCAR_025547 DCAR_017732 DCAR_026115 DCAR_017484 DCAR_027908 DCAR_030041 DCAR_026760 DCAR_014682 DCAR_014240
DCAR_003013 DCAR_012319 DCAR_011825 DCAR_029684 DCAR_008947 DCAR_003211 DCAR_021139 DCAR_022987 DCAR_018501 DCAR_006429 DCAR_013447 DCAR_002607 DCAR_010135 DCAR_022474 DCAR_022440 DCAR_006735 DCAR_003262 DCAR_014893 DCAR_027100 DCAR_019483 DCAR_000573 DCAR_025227 DCAR_018907 DCAR_008072 DCAR_028581
DCAR_023160 DCAR_011594 DCAR_018407 DCAR_021734 DCAR_029344 DCAR_001696 DCAR_023601 DCAR_014556 DCAR_032095 DCAR_009798 DCAR_025632 DCAR_015074 DCAR_025906 DCAR_019617 DCAR_018929 DCAR_012695 DCAR_012190 DCAR_007205 DCAR_031721 DCAR_006891 DCAR_030842 DCAR_028153 DCAR_019229 DCAR_016135 DCAR_029917
DCAR_017614 DCAR_031907 DCAR_000921 DCAR_012487 DCAR_013620 DCAR_005603 DCAR_017414 DCAR_022015 DCAR_010014 DCAR_015121 DCAR_017360 DCAR_013724 DCAR_014719 DCAR_024036 DCAR_031739 DCAR_023653 DCAR_008082 DCAR_008151 DCAR_000541 DCAR_008224 DCAR_010771 DCAR_005405

Regulon: DCAR_030029 targets
